A KEGG organism pathway
Organism: Komagataeibacter oboediens (Prokaryotes > Bacteria > Alphaproteobacteria > Komagataeibacter)
The steps and any description are KEGG's general ones. This genome's genes are matched to them by orthology.

Reactions
* 5-Fluoromuconolactone => 2-Maleylacetate. 5-Fluoromuconolactone + H2O <=> 2-Maleylacetate + Hydrofluoric acid (R08120, EC 3.1.1.45). Catalysed by carboxymethylenebutenolidase: LV478_08900, LV478_15775.
* 4-Fluoromuconolactone => 2-Maleylacetate. 4-Fluoromuconolactone + H2O <=> 2-Maleylacetate + Hydrofluoric acid (R08121, EC 3.1.1.45). Catalysed by carboxymethylenebutenolidase: LV478_08900, LV478_15775.

This pathway is Fluorobenzoate degradation - Komagataeibacter oboediens.
KEGG pathway koi00364
Class: Metabolism > Xenobiotics biodegradation and metabolism
